PI3K Cascade

Organism: Schizosaccharomyces pombe
Source: Reactome R-SPO-109704

Inferred computationally, by protein orthology, from the curated human pathway; names of forms and residue numbers follow that pathway's proteins.

PMID: 15209377

Part of: IRS-mediated signalling
Child pathways:
- Activation of PKB

Members (sub-pathways included) (2): ksg1, sck1